Organism: Colletotrichum graminicola M1.001. Proteins placed by automatic annotation (unreviewed entries).

Other members. Genes: GLRG_04947 (E3QFW8)

Pathway: carnitine biosynthesis (amine and polyamine biosynthesis) in Colletotrichum graminicola M1.001.
